PpGpp biosynthesis in Mycetocola manganoxydans

Class: Purine metabolism. Proteins placed by automatic annotation (unreviewed entries).

Sub-pathway: ppGpp from GTP
Step 1 of 2: GTP diphosphokinase (EC 2.7.6.5). Genes: D9V29_05280 (A0A3L6ZXQ9)
  GTP + ATP = guanosine 3'-diphosphate 5'-triphosphate + AMP [RHEA:22088]
